Organism: Illadopsis cleaveri. Proteins placed by automatic annotation (unreviewed entries).

Sub-pathway: acetoacetate from (S)-3-hydroxy-3-methylglutaryl-CoA
Step 1 of 1: hydroxymethylglutaryl-CoA lyase (EC 4.1.3.4). Genes: Hmgcl (ILLCLE_R00850, A0A7L1C4Y7), Hmgcll1 (ILLCLE_R08524, A0A7L1CEY1)
  (3S)-3-hydroxy-3-methylglutaryl-CoA = acetoacetate + acetyl-CoA [RHEA:24404]

Pathway: (S)-3-hydroxy-3-methylglutaryl-CoA degradation (metabolic intermediate metabolism) in Illadopsis cleaveri.
